Glycerolipid metabolism in Virgibacillus alimentarius J18T
Subsystem of EMBL GEMs Virgibacillus alimentarius J18T, a genome-scale metabolic model of Virgibacillus alimentarius J18T. It holds 3 reactions and 4 genes.
The model file names no subsystems; reactions are grouped by the subsystem or pathway that their identifiers have in BiGG, VMH, KEGG or MetaCyc, so a group may be only a fragment of its pathway.

- D-Glyceraldehyde + H+ + NADPH -> Glycerol + NADP+ in the cytosol. Alcohol dehydrogenase  glycerol  NADP (EC 1.1.1.72), encoded by WP_029266608.1.
- ATP + Dihydroxyacetone -> ADP + Dihydroxyacetone phosphate + H+ in the cytosol. Dihydroxyacetone kinase (EC 2.7.1.29), encoded by WP_029270444.1.
- D-Glyceraldehyde + H2O + NAD+ -> (R)-Glycerate + 2 H+ + NADH in the cytosol. D-Glyceraldehyde dehydrogenase (EC 1.2.1.3), encoded by WP_029266176.1 or WP_029266268.1.

Genes: WP_029266608.1, WP_029270444.1, WP_029266176.1, WP_029266268.1